Organism: Rattus norvegicus (translated from human by orthology)
Evidence: text mining, prediction, high-throughput screens or automatic expansion of pathway diagrams; not curated as such by hand

Text-mined or predicted regulation:
- A6HPB6 acts on [this gene product] [REACH, Sparser; PMID 28007610]
- Mtor acts on [this gene product] [RLIMS-P; PMID 27516388]
- Pak4 acts on [this gene product] [REACH, Sparser; PMID 28007610]
- Prkcb (Protein kinase C beta type) acts on [this gene product] [NetworKIN; PMID 17570479]
- Wnt3a acts on [this gene product] [REACH, Sparser; PMID 24412065]
- A6JMJ5 induces transcription of [this gene product] [ExTRI; PMID 12087177, 15138284, 15817151, 20303951, 21554891, 21670201, 24979278]
- A6HCS6 induces transcription of [this gene product] [ExTRI; PMID 10869426, 14645522]
- Pax6 (Paired box protein Pax-6) induces transcription of [this gene product] [GEREDB; PMID 16973151, 20074565]
- Sp1 (Transcription factor Sp1) induces transcription of [this gene product] [ExTRI, ReMap, DoRothEA confidence D; PMID 1754393, 21336985]
- A0A0G2K638 induces transcription of [this gene product] [ExTRI; PMID 16198294]
- Eomes induces transcription of [this gene product] [ExTRI; PMID 16198294]
- Fos (Protein c-Fos) induces transcription of [this gene product] [ExTRI, PAZAR, DoRothEA confidence D; PMID 8707886]
- Foxc2 (Forkhead box protein C2) induces transcription of [this gene product] [ExTRI; PMID 20460685]
- Irf1 induces transcription of [this gene product] [ExTRI; PMID 11703094]
- Tp53 (Cellular tumor antigen p53) induces transcription of [this gene product] [ExTRI; PMID 24799195]
- Transcription factors without a cited paper, each regulates transcription of [this gene product]: A0A8I5ZMQ8, Foxa1, Gata2, Gata3, Mitf, Prdm14, Tfap2c [PAZAR, DoRothEA confidence D]; A0A8I5ZW83, A6JIQ4, A6JX14, Atf2, Cdx2, Ehf, Elf3, Elf5, Gata1, Gata6, Grhl2, Hmbox1, Klf6, Meis1, Meis2, Nfatc1, Nfya, Nfyb, Nr1h2, Nr2f6, Pax8, Pgr, Prox1, Smad3, Sox10, Sox13, Sox6, Tcf7l2, Zeb2, Znf750 [ReMap, DoRothEA confidence D]; Hnf4a [PAZAR, ReMap, DoRothEA confidence B]; Sox9 [ARACNe-GTEx, ReMap, DoRothEA confidence C]; Spi1 [HOCOMOCO, PAZAR, DoRothEA confidence C]; Zeb1 [JASPAR, ReMap, DoRothEA confidence C]

Target: Ctnnd1
Identifier: A0A0G2JXM1